Organism: Brassica oleracea
Source: MapMan bin assignment (PLAZA 5.0)

Genes assigned to this bin (1):
- BolC9t58455H

MapMan bin: RNA processing > mRNA silencing > transacting siRNA pathway > endoribonuclease (DCL4)
Identifier: 16.9.1.3
Parent bin: RNA processing > mRNA silencing > transacting siRNA pathway
